L-arginine biosynthesis in Clostridium collagenovorans DSM 3089

Class: Amino-acid biosynthesis. Proteins placed by automatic annotation (unreviewed entries).

Sub-pathway: carbamoyl phosphate from bicarbonate
Step 1 of 1: carbamoyl-phosphate synthase (glutamine-hydrolyzing) (EC 6.3.5.5). Genes: carA (SAMN02745196_01760, A0A1M5WPY4)
  hydrogencarbonate + L-glutamine + 2 ATP + H2O = carbamoyl phosphate + L-glutamate + 2 ADP + phosphate + 2 H(+) [RHEA:18633]
  L-glutamine + H2O = L-glutamate + NH4(+) [RHEA:15889]
Step 1 of 1: carbamoyl-phosphate synthase (glutamine-hydrolyzing) (EC 6.3.5.5); carbamoyl-phosphate synthase (ammonia) (EC 6.3.4.16). Genes: carB (SAMN02745196_01761, A0A1M5WNH6)
  hydrogencarbonate + L-glutamine + 2 ATP + H2O = carbamoyl phosphate + L-glutamate + 2 ADP + phosphate + 2 H(+) [RHEA:18633]
  hydrogencarbonate + NH4(+) + 2 ATP = carbamoyl phosphate + 2 ADP + phosphate + 2 H(+) [RHEA:18029]

Sub-pathway: L-arginine from L-ornithine and carbamoyl phosphate
Step 2 of 3: argininosuccinate synthase (EC 6.3.4.5). Genes: argG (SAMN02745196_02763, A0A1M5Y9T9)
  L-citrulline + L-aspartate + ATP = 2-(N(omega)-L-arginino)succinate + AMP + diphosphate + H(+) [RHEA:10932]
Step 3 of 3: argininosuccinate lyase (EC 4.3.2.1). Genes: argH (SAMN02745196_02765, A0A1M5Y9Z2)
  2-(N(omega)-L-arginino)succinate = fumarate + L-arginine [RHEA:24020]

Not placed at a step:
Other members. Genes: argR (SAMN02745196_00437, A0A1M5T509)
